# ABC transporters - Sulfitobacter indolifex
KEGG pathway sinl02010
Organism: Sulfitobacter indolifex (Prokaryotes > Bacteria > Alphaproteobacteria > Sulfitobacter)
Genes are placed on KEGG's reference pathway by orthology. The organism may not use every step.
Class: Environmental Information Processing > Membrane transport

[Interactions and regulation (reference wiring, genes placed by orthology)]
  Orthophosphate is linked to the complex of pstB + pstA + pstC1 + pstS/sphX (relation type not given).
  Tungstate is linked to the complex of tupC + tupB + tupA (relation type not given).
  Orthophosphoric monoester is linked to the complex of phnC_1/phnC_2 + phnE_1 group (phnE_1, phnE_2, phnE_3, phnE_4) + ptxB_1/ptxB_2 (relation type not given).
  Capsular polysaccharide is linked to the complex of kpsT + DSM14862_02314 [kpsE] (relation type not given).
  Taurine is linked to the complex of tauB_1 + ssuC_1 + tauA (relation type not given).
  4-Amino-5-hydroxymethyl-2-methylpyrimidine/N-Formyl-4-amino-5-aminomethyl-2-methylpyrimidine is linked to the complex of ssuB_2 + ribX_2 + DSM14862_01944 [thiY] (relation type not given).
  Spermidine/Putrescine is linked to the complex of potA_1/potA_2 + potB_1/potB_2 + ydcV_2/ydcV_3 + potD/spuE (relation type not given).
  Thiamine is linked to the complex of thiQ + cysW_1 + thiB (relation type not given).
  Fe3+ is linked to the complex of fbpC + cysW_2 + futA1/DSM14862_01286 [afuA] (relation type not given).
  Molybdate is linked to the complex of cysA + modB + modA (relation type not given).
  L-Amino acid is linked to the complex of glnQ_1 + yhdY + glnM + yhdW (relation type not given).
  Lipoprotein is linked to the complex of lolD_1 + lolE (relation type not given).
  Putrescine is linked to the complex of ydcV_4 + potA_3 + spuD + potH_2 (relation type not given).
  L-Arginine/L-Ornithine is linked to hisQ (relation type not given).
  S-Methyl-L-cysteine is linked to the complex of tcyC_2 + yxeN + yxeM (relation type not given).
  Lipopolysaccharide is linked to the complex of lptB_1 + lptG + DSM14862_01619 [lptF] (relation type not given).
  Heme is linked to the complex of ccmA + ccmB + ccmC (relation type not given).
  Maltose/Maltodextrin is linked to malK/sugC_2 (relation type not given).
  Betaine/Choline/L-Proline is linked to the complex of opuAA/proV + ousW/opuAB + opuAC/DSM14862_01313 [proX] (relation type not given).
  Betaine/Choline/L-Proline is linked to the complex of yehX + yehW/yehY + yehZ (relation type not given).
  Galactose oligosaccharide/Cyclomaltodextrin/Maltodextrin is linked to malK/sugC_2 (relation type not given).
  Hydroxyproline is linked to the complex of fliY_2 + occM_2 + glnQ_3 + yecS_3 (relation type not given).
  L-Lysine/L-Arginine/L-Ornithine is linked to occP_3 (relation type not given).
  L-Valine/L-Leucine/L-Isoleucine is linked to the complex of livF_1 group (livF_1, livF_2, livF_3, livF_4, livF_5, livF_6, livF_7, livF_8) + frcA group (frcA, glnQ_2, metN_2, lptB_2, lptB_3, lptB_4, lptB_5) + DSM14862_00467 [livM] group (DSM14862_00467 [livM], DSM14862_00584 [livM], DSM14862_01538 [livM], DSM14862_01897 [livM], DSM14862_02776 [livM], DSM14862_04260 [livM], DSM14862_04312 [livM]) + livH_1 group (livH_1, livH_2, livH_3, livH_4, livH_5, livH_6, livH_7, livH_8) + braC group (braC, livK, DSM14862_00468 [livK], DSM14862_00588 [livK], DSM14862_01533 [livK], DSM14862_01864 [livK], DSM14862_02775 [livK]) (relation type not given).
  Melibiose/Raffinose/Isomaltotriose is linked to sugC_2 (relation type not given).
  Mannitol/D-Sorbitol is linked to the complex of malK/sugC_2 + ycjP + sugA + eltP (relation type not given).
  D-Methionine is linked to the complex of metN_1 + metI + metQ (relation type not given).
  Sucrose/Maltose/alpha,alpha-Trehalose is linked to sugC_2 (relation type not given).
  Oligopeptide is linked to the complex of oppF_6 + oppD_5 + oppC_4 + oppB + mppA (relation type not given).
  Dipeptide/Heme/5-Aminolevulinate is linked to the complex of oppF_3/oppF_5 + dppD_1/ddpD + dppC_3/gsiD_6 + dppB_3/dppB_9 + dppA_2/dppA_4 (relation type not given).
  alpha,alpha-Trehalose/Maltose is linked to malK (relation type not given).
  Cellobiose is linked to sugC_2 (relation type not given).
  alpha-1,5-L-Arabinobiose/alpha-1,5-L-Arabinotriose/alpha-1,5-L-Arabinotetraose is linked to sugC_2 (relation type not given).
  Chitobiose is linked to sugC_2 (relation type not given).
  Phospholipid is linked to the complex of mkl + mlaE + DSM14862_02402 [mlaD] (relation type not given).
  D-Glucose/D-Mannose is linked to the complex of sugC_2 + araQ + ugpA_1 + DSM14862_01282 [gtsA] (relation type not given).
  Adenosine/Inosine/Uridine is linked to the complex of tmpC/DSM14862_02520 [bmpA]/DSM14862_02791 [bmpA] + DSM14862_02467 [nupC]/DSM14862_02517 [nupC]/DSM14862_02790 [nupC] + rbsA_1/rbsA_2/rbsA_3 + DSM14862_02466 [nupB]/DSM14862_02518 [nupB]/DSM14862_02789 [nupB] (relation type not given).
  Zinc cation is linked to the complex of znuC_2 + znuB + znuA (relation type not given).
  Zinc cation/Manganese/Fe2+ is linked to the complex of znuC_1 + mntB_2 + mntB_1 + troA (relation type not given).
  AI-2/D-Ribose/D-Xylose is linked to the complex of xylG + rbsC + rbsB (relation type not given).
  Biotin is linked to the complex of bioN + bioM + bioY (relation type not given).
  Biotin is linked to bioY (relation type not given).
  Glycerol is linked to the complex of sugC_3 + sugB + ugpA_2 + DSM14862_03905 [glpV] + sugC_4 (relation type not given).

[Genes]
  tupA (DSM14862_04033): Tungstate-binding protein TupA [K05772]
  tupB (DSM14862_04035): Tungstate uptake system permease protein TupB [K05773]
  tupC (DSM14862_04034): Tungstate uptake system ATP-binding protein TupC [K06857; EC 7.3.2.6]
  tauA (DSM14862_01482): Taurine-binding periplasmic protein [K15551]
  ssuC_1 (DSM14862_01484): Putative aliphatic sulfonates transport permease protein SsuC [K15552]
  tauB_1 (DSM14862_01483): Taurine import ATP-binding protein TauB [K10831; EC 7.6.2.7]
  DSM14862_01944: Putative thiamine biosynthesis protein [K15598]
  ribX_2 (DSM14862_01947): Riboflavin transport system permease protein RibX [K15599]
  ssuB_2 (DSM14862_01946): Aliphatic sulfonates import ATP-binding protein SsuB [K15600]
  modA (DSM14862_00839): Molybdate-binding protein ModA [K02020]
  modB (DSM14862_00838): Molybdenum transport system permease protein ModB [K02018]
  cysA (DSM14862_00837): Sulfate/thiosulfate import ATP-binding protein CysA [K02017; EC 7.3.2.5]
  futA1 (DSM14862_00472): Iron uptake protein A1 [K02012]
  DSM14862_01286: hypothetical protein [K02012]
  cysW_2 (DSM14862_00471): Sulfate transport system permease protein CysW [K02011]
  fbpC (DSM14862_01198): Fe(3+) ions import ATP-binding protein FbpC [K02010; EC 7.2.2.7]
  thiB (DSM14862_00197): Thiamine-binding periplasmic protein [K02064]
  cysW_1 (DSM14862_00198): Sulfate transport system permease protein CysW [K02063]
  thiQ (DSM14862_00199): Thiamine import ATP-binding protein ThiQ [K02062; EC 7.6.2.15]
  potD (DSM14862_02385): Spermidine/putrescine-binding periplasmic protein [K11069]
  spuE (DSM14862_02598): Spermidine-binding periplasmic protein SpuE [K11069]
  ydcV_2 (DSM14862_02382): Inner membrane ABC transporter permease protein YdcV [K11070]
  ydcV_3 (DSM14862_02597): Inner membrane ABC transporter permease protein YdcV [K11070]
  potB_1 (DSM14862_02383): Spermidine/putrescine transport system permease protein PotB [K11071]
  potB_2 (DSM14862_02596): Spermidine/putrescine transport system permease protein PotB [K11071]
  potA_1 (DSM14862_02384): Spermidine/putrescine import ATP-binding protein PotA [K11072; EC 7.6.2.11]
  potA_2 (DSM14862_02595): Spermidine/putrescine import ATP-binding protein PotA [K11072; EC 7.6.2.11]
  spuD (DSM14862_03188): Putrescine-binding periplasmic protein SpuD [K11073]
  ydcV_4 (DSM14862_03185): Inner membrane ABC transporter permease protein YdcV [K11074]
  potH_2 (DSM14862_03186): Putrescine transport system permease protein PotH [K11075]
  potA_3 (DSM14862_03187): Spermidine/putrescine import ATP-binding protein PotA [K11076; EC 7.6.2.16]
  DSM14862_01313: hypothetical protein [K02002]
  opuAC (DSM14862_01919): Glycine betaine-binding protein OpuAC [K02002]
  ousW (DSM14862_01312): Glycine betaine/choline transport system permease protein OusW [K02001]
  opuAB (DSM14862_01918): Glycine betaine transport system permease protein OpuAB [K02001]
  opuAA (DSM14862_01311): Glycine betaine transport ATP-binding protein OpuAA [K02000; EC 7.6.2.9]
  proV (DSM14862_01917): Glycine betaine/proline betaine transport system ATP-binding protein ProV [K02000; EC 7.6.2.9]
  yehZ (DSM14862_02584): Glycine betaine-binding protein YehZ [K05845]
  yehW (DSM14862_02581): Glycine betaine uptake system permease protein YehW [K05846]
  yehY (DSM14862_02583): Glycine betaine uptake system permease protein YehY [K05846]
  yehX (DSM14862_02582): Glycine betaine uptake system ATP-binding protein YehX [K05847; EC 7.6.2.9]
  malK (DSM14862_02661): Maltose/maltodextrin import ATP-binding protein MalK [K10111; EC 7.5.2.-]
  sugC_2 (DSM14862_01279): Trehalose import ATP-binding protein SugC [K10112; EC 7.5.2.-]
  eltP (DSM14862_02664): Erythritol/L-threitol-binding protein [K10227]
  sugA (DSM14862_02663): Trehalose transport system permease protein SugA [K10228]
  ycjP (DSM14862_02662): Inner membrane ABC transporter permease protein YcjP [K10229]
  DSM14862_02402: hypothetical protein [K02067]
  mlaE (DSM14862_02404): putative phospholipid ABC transporter permease protein MlaE [K02066]
  mkl (DSM14862_02403): putative ribonucleotide transport ATP-binding protein mkl [K02065]
  tmpC (DSM14862_02464): Membrane lipoprotein TmpC [K07335]
  DSM14862_02520: Purine-binding protein [K07335]
  DSM14862_02791: Purine-binding protein [K07335]
  DSM14862_02466: hypothetical protein [K23535]
  DSM14862_02518: hypothetical protein [K23535]
  DSM14862_02789: hypothetical protein [K23535]
  DSM14862_02467: hypothetical protein [K23536]
  DSM14862_02517: hypothetical protein [K23536]
  DSM14862_02790: hypothetical protein [K23536]
  rbsA_1 (DSM14862_02465): Ribose import ATP-binding protein RbsA [K23537]
  rbsA_2 (DSM14862_02519): Ribose import ATP-binding protein RbsA [K23537]
  rbsA_3 (DSM14862_02788): Ribose import ATP-binding protein RbsA [K23537]
  DSM14862_01282: putative sugar-binding periplasmic protein [K17315]
  ugpA_1 (DSM14862_01281): sn-glycerol-3-phosphate transport system permease protein UgpA [K17316]
  araQ (DSM14862_01280): L-arabinose transport system permease protein AraQ [K17317]
  rbsB (DSM14862_03500): Ribose import binding protein RbsB [K10439]
  rbsC (DSM14862_03501): Ribose import permease protein RbsC [K10440]
  xylG (DSM14862_03502): Xylose import ATP-binding protein XylG [K10441; EC 7.5.2.7]
  DSM14862_03905: hypothetical protein [K17321]
  ugpA_2 (DSM14862_03902): sn-glycerol-3-phosphate transport system permease protein UgpA [K17322]
  sugB (DSM14862_03903): Trehalose transport system permease protein SugB [K17323]
  sugC_3 (DSM14862_03900): Trehalose import ATP-binding protein SugC [K17324]
  sugC_4 (DSM14862_03901): Trehalose import ATP-binding protein SugC [K17325]
  pstS (DSM14862_00028): Phosphate-binding protein PstS [K02040]
  sphX (DSM14862_01524): Protein SphX [K02040]
  pstC1 (DSM14862_01523): Phosphate transport system permease protein PstC 1 [K02037]
  pstA (DSM14862_01522): Phosphate transport system permease protein PstA [K02038]
  pstB (DSM14862_01521): Phosphate import ATP-binding protein PstB [K02036; EC 7.3.2.1]
  ptxB_1 (DSM14862_02365): putative phosphite transport system-binding protein PtxB [K02044]
  ptxB_2 (DSM14862_03875): putative phosphite transport system-binding protein PtxB [K02044]
  phnE_1 (DSM14862_02366): Phosphate-import permease protein PhnE [K02042]
  phnE_2 (DSM14862_02367): Phosphate-import permease protein PhnE [K02042]
  phnE_3 (DSM14862_03872): Phosphate-import permease protein PhnE [K02042]
  phnE_4 (DSM14862_03873): Phosphate-import permease protein PhnE [K02042]
  phnC_1 (DSM14862_02364): Phosphate-import ATP-binding protein PhnC [K02041; EC 7.3.2.2]
  phnC_2 (DSM14862_03874): Phosphate-import ATP-binding protein PhnC [K02041; EC 7.3.2.2]
  yhdW (DSM14862_00545): Putative amino-acid ABC transporter-binding protein YhdW [K09969]
  glnM (DSM14862_00546): putative glutamine ABC transporter permease protein GlnM [K09970]
  yhdY (DSM14862_00547): Inner membrane amino-acid ABC transporter permease protein YhdY [K09971]
  glnQ_1 (DSM14862_00548): Glutamine transport ATP-binding protein GlnQ [K09972; EC 7.4.2.1]
  yxeM (DSM14862_04018): putative amino-acid-binding protein YxeM [K16961]
  yxeN (DSM14862_04017): putative amino-acid permease protein YxeN [K16962]
  tcyC_2 (DSM14862_04016): L-cystine import ATP-binding protein TcyC [K16963]
  hisQ (DSM14862_03597): Histidine transport system permease protein HisQ [K10024]
  occP_3 (DSM14862_04132): Octopine permease ATP-binding protein P [K23058; EC 7.4.2.1]
  fliY_2 (DSM14862_03932): L-cystine-binding protein FliY [K23061]
  occM_2 (DSM14862_03933): Octopine transport system permease protein OccM [K23062]
  yecS_3 (DSM14862_03934): L-cystine transport system permease protein YecS [K23063]
  glnQ_3 (DSM14862_03935): Glutamine transport ATP-binding protein GlnQ [K23064; EC 7.4.2.1]
  DSM14862_00468: hypothetical protein [K01999]
  DSM14862_00588: Leu/Ile/Val-binding protein [K01999]
  DSM14862_01533: Leu/Ile/Val-binding protein [K01999]
  DSM14862_01864: hypothetical protein [K01999]
  braC (DSM14862_01899): Leucine-, isoleucine-, valine-, threonine-, and alanine-binding protein [K01999]
  DSM14862_02775: hypothetical protein [K01999]
  livK (DSM14862_04259): Leucine-specific-binding protein [K01999]
  livH_1 (DSM14862_00466): High-affinity branched-chain amino acid transport system permease protein LivH [K01997]
  livH_2 (DSM14862_00585): High-affinity branched-chain amino acid transport system permease protein LivH [K01997]
  livH_3 (DSM14862_01537): High-affinity branched-chain amino acid transport system permease protein LivH [K01997]
  livH_4 (DSM14862_01865): High-affinity branched-chain amino acid transport system permease protein LivH [K01997]
  livH_5 (DSM14862_01898): High-affinity branched-chain amino acid transport system permease protein LivH [K01997]
  livH_6 (DSM14862_02777): High-affinity branched-chain amino acid transport system permease protein LivH [K01997]
  livH_7 (DSM14862_04261): High-affinity branched-chain amino acid transport system permease protein LivH [K01997]
  livH_8 (DSM14862_04313): High-affinity branched-chain amino acid transport system permease protein LivH [K01997]
  DSM14862_00467: hypothetical protein [K01998]
  DSM14862_00584: hypothetical protein [K01998]
  DSM14862_01538: hypothetical protein [K01998]
  DSM14862_01897: hypothetical protein [K01998]
  DSM14862_02776: hypothetical protein [K01998]
  DSM14862_04260: hypothetical protein [K01998]
  DSM14862_04312: hypothetical protein [K01998]
  frcA (DSM14862_00465): Fructose import ATP-binding protein FrcA [K01995]
  glnQ_2 (DSM14862_00587): Glutamine transport ATP-binding protein GlnQ [K01995]
  metN_2 (DSM14862_01867): Methionine import ATP-binding protein MetN [K01995]
  lptB_2 (DSM14862_01896): Lipopolysaccharide export system ATP-binding protein LptB [K01995]
  lptB_3 (DSM14862_02778): Lipopolysaccharide export system ATP-binding protein LptB [K01995]
  lptB_4 (DSM14862_04263): Lipopolysaccharide export system ATP-binding protein LptB [K01995]
  lptB_5 (DSM14862_04315): Lipopolysaccharide export system ATP-binding protein LptB [K01995]
  livF_1 (DSM14862_00469): High-affinity branched-chain amino acid transport ATP-binding protein LivF [K01996]
  livF_2 (DSM14862_00586): High-affinity branched-chain amino acid transport ATP-binding protein LivF [K01996]
  livF_3 (DSM14862_01536): High-affinity branched-chain amino acid transport ATP-binding protein LivF [K01996]
  livF_4 (DSM14862_01868): High-affinity branched-chain amino acid transport ATP-binding protein LivF [K01996]
  livF_5 (DSM14862_01895): High-affinity branched-chain amino acid transport ATP-binding protein LivF [K01996]
  livF_6 (DSM14862_02774): High-affinity branched-chain amino acid transport ATP-binding protein LivF [K01996]
  livF_7 (DSM14862_04262): High-affinity branched-chain amino acid transport ATP-binding protein LivF [K01996]
  livF_8 (DSM14862_04314): High-affinity branched-chain amino acid transport ATP-binding protein LivF [K01996]
  metQ (DSM14862_01481): D-methionine-binding lipoprotein MetQ [K02073]
  metI (DSM14862_01480): D-methionine transport system permease protein MetI [K02072]
  metN_1 (DSM14862_01479): Methionine import ATP-binding protein MetN [K02071]
  mppA (DSM14862_03947): Periplasmic murein peptide-binding protein [K15580]
  oppB (DSM14862_03948): Oligopeptide transport system permease protein OppB [K15581]
  oppC_4 (DSM14862_03949): Oligopeptide transport system permease protein OppC [K15582]
  oppD_5 (DSM14862_03950): Oligopeptide transport ATP-binding protein OppD [K15583]
  oppF_6 (DSM14862_03951): Oligopeptide transport ATP-binding protein OppF [K10823]
  dppA_2 (DSM14862_03222): Periplasmic dipeptide transport protein [K12368]
  dppA_4 (DSM14862_03942): Periplasmic dipeptide transport protein [K12368]
  dppB_3 (DSM14862_03220): Dipeptide transport system permease protein DppB [K12369]
  dppB_9 (DSM14862_03943): Dipeptide transport system permease protein DppB [K12369]
  dppC_3 (DSM14862_03219): Dipeptide transport system permease protein DppC [K12370]
  gsiD_6 (DSM14862_03944): Glutathione transport system permease protein GsiD [K12370]
  dppD_1 (DSM14862_03218): Dipeptide transport ATP-binding protein DppD [K12371]
  ddpD (DSM14862_03945): putative D,D-dipeptide transport ATP-binding protein DdpD [K12371]
  oppF_3 (DSM14862_03217): Oligopeptide transport ATP-binding protein OppF [K12372]
  oppF_5 (DSM14862_03946): Oligopeptide transport ATP-binding protein OppF [K12372]
  oppA (DSM14862_03009): Periplasmic oligopeptide-binding protein [K13893]
  yejB (DSM14862_03008): Inner membrane ABC transporter permease protein YejB [K13894]
  yejE (DSM14862_03007): Inner membrane ABC transporter permease protein YejE [K13895]
  yejF (DSM14862_03006): putative ABC transporter ATP-binding protein YejF [K13896]
  znuA (DSM14862_01890): High-affinity zinc uptake system protein ZnuA [K09815]
  znuB (DSM14862_01893): High-affinity zinc uptake system membrane protein ZnuB [K09816]
  znuC_2 (DSM14862_01892): Zinc import ATP-binding protein ZnuC [K09817; EC 7.2.2.20]
  troA (DSM14862_00444): Periplasmic zinc-binding protein TroA [K11707]
  mntB_1 (DSM14862_00446): Manganese transport system membrane protein MntB [K11708]
  mntB_2 (DSM14862_00447): Manganese transport system membrane protein MntB [K11709]
  znuC_1 (DSM14862_00445): High-affinity zinc uptake system ATP-binding protein ZnuC [K11710; EC 7.2.2.5]
  bioY (DSM14862_03029): Biotin transporter BioY [K03523]
  bioN (DSM14862_03030): Energy-coupling factor transporter transmembrane protein BioN [K16783]
  bioM (DSM14862_03031): Biotin transport ATP-binding protein BioM [K16784; EC 7.6.2.-]
  DSM14862_02314: hypothetical protein [K10107]
  kpsT (DSM14862_02313): Polysialic acid transport ATP-binding protein KpsT [K09689; EC 7.6.2.12]
  lolE (DSM14862_00944): Lipoprotein-releasing system transmembrane protein LolE [K09808]
  lolD_1 (DSM14862_00945): Lipoprotein-releasing system ATP-binding protein LolD [K09810; EC 7.6.2.-]
  DSM14862_02019: hypothetical protein [K02196]
  ccmC (DSM14862_02020): Heme exporter protein C [K02195]
  ccmB (DSM14862_02021): Heme exporter protein B [K02194]
  ccmA (DSM14862_02022): Cytochrome c biogenesis ATP-binding export protein CcmA [K02193; EC 7.6.2.5]
  DSM14862_01619: hypothetical protein [K07091]
  lptG (DSM14862_01620): Lipopolysaccharide export system permease protein LptG [K11720]
  lptB_1 (DSM14862_00179): Lipopolysaccharide export system ATP-binding protein LptB [K06861; EC 7.5.2.5]
  DSM14862_02504: hypothetical protein [K09811]
  ftsE (DSM14862_02505): Cell division ATP-binding protein FtsE [K09812]
  msbA_2 (DSM14862_02230): Lipid A export ATP-binding/permease protein MsbA [K11085; EC 7.5.2.6]
  msbA_3 (DSM14862_03386): Lipid A export ATP-binding/permease protein MsbA [K11085; EC 7.5.2.6]
  msbA_4 (DSM14862_03721): Lipid A export ATP-binding/permease protein MsbA [K11085; EC 7.5.2.6]
  hepA (DSM14862_04054): Heterocyst differentiation ATP-binding protein HepA [K11085; EC 7.5.2.6]
  atm1 (DSM14862_02035): ATM1-type heavy metal exporter [K24821]
  DSM14862_00055: Putative multidrug export ATP-binding/permease protein [K18893]
  prsD_1 (DSM14862_00337): Type I secretion system ATP-binding protein PrsD [K12536]
  prsD_2 (DSM14862_03438): Type I secretion system ATP-binding protein PrsD [K12536]
  prsD_3 (DSM14862_03473): Type I secretion system ATP-binding protein PrsD [K12536]
  prsD_4 (DSM14862_03634): Type I secretion system ATP-binding protein PrsD [K12536]
  prsD_5 (DSM14862_03669): Type I secretion system ATP-binding protein PrsD [K12536]
